One subsystem of KBase model GCF_001042715.1, a genome-scale metabolic model of Andreesenella acetica: 5 reactions and 4 genes.
The model file names no subsystems; reactions are grouped by the subsystem or pathway that their identifiers have in BiGG, VMH, KEGG or MetaCyc, so a group may be only a fragment of its pathway.

- NAD + Isocitrate -> NADH + CO2 + 2-Oxoglutarate in the cytosol. Isocitrate:NAD+ oxidoreductase (decarboxylating) (EC 1.1.1.286, 1.1.1.41), encoded by CACET_RS02625.
- L-Malate <-> H2O + Fumarate in the cytosol. (S)-malate hydro-lyase (fumarate-forming) (EC 4.2.1.2), encoded by CACET_RS16735 and CACET_RS16740.
- Isocitrate <-> H2O + cis-Aconitate in the cytosol. isocitrate hydro-lyase (cis-aconitate-forming) (EC 4.2.1.3), encoded by CACET_RS02630.
- Citrate <-> H2O + cis-Aconitate in the cytosol. citrate hydro-lyase (cis-aconitate-forming) (EC 4.2.1.3, 4.2.1.4), encoded by CACET_RS02630.
- ATP + Pyruvate + H2CO3 -> ADP + Phosphate + Oxaloacetate + H+ in the cytosol. Pyruvate:carbon-dioxide ligase (ADP-forming) (EC 6.4.1.1), no gene assigned.

Subsystem: Citrate cycle (TCA cycle)